Organism: Catharanthus roseus
Source: CroseusCyc enzyme list, placed on PMN pathways by enzyme name (computationally predicted pathway/genome database)

Reaction steps:
1. GMP + H2O => guanosine + phosphate (EC 3.1.3.5)
   no enzyme is linked to this step in the database
2. guanosine + H2O => D-ribofuranose + guanine (EC 3.2.2.1)
   no enzyme is linked to this step in the database
3. H+ + H2O + guanine => xanthine + ammonium (EC 3.5.4.3)
   enzyme: guanine deaminase, encoded by CRO_126102
4. xanthine + NAD+ + H2O <=> urate + NADH + H+ (EC 1.17.1.4)
   enzyme: xanthine:NAD+ oxidoreductase, encoded by CRO_135920
5. H+ + H2O + guanosine => ammonium + xanthosine (EC 3.5.4.15)
   no enzyme is linked to this step in the database
   follows step 1
6. xanthosine + H2O => D-ribofuranose + xanthine (EC 3.2.2.1)
   no enzyme is linked to this step in the database

Genes (2): CRO_126102, CRO_135920

This is the pathway superpathway of guanosine nucleotides degradation (plants)

Identifier: PWY-6595
Pathway class: Guanosine Nucleotide Degradation
Part of: purine nucleotides degradation I (plants)
Sub-pathways: guanosine nucleotides degradation II; guanosine nucleotides degradation I
Linked pathways: urate -> urate conversion to allantoin I
Evidence in the reference record: curator inference

Summary (from the reference record of this pathway):
In most plants, purine nucleotides are completely degraded to CO2 and ammonia via the ureides (S)-(+)-allantoin and allantoate. This degradation proceeds via the intermediates xanthine and urate. The initial step of GMP degradation is the conversion of GMP to guanosine, which can be degraded to xanthine in two ways (via guanine or xanthosine) depending on the order in which a deaminase and a nucleosidase act. Studies in tea leaves and cultured Catharanthus roseus cells showed that guanosine deaminase activity was much higher than that of guanine deaminase. It indicates the degradation pathway of GMP via xanthosine is likely to be the major route in this plant. However, the guanosine deaminase enzymatic activity has not been reported from other sources. Regardless of the exact steps leading to its formation, xanthine is converted to urate by xanthine dehydrogenase [PMID 14726515], and the latter is converted to (S)-(+)-allantoin as described in urate conversion to allantoin I. The plant pathway is very similar to that found in mammals. However, mammals do not have the enzyme guanosine deaminase (EC 3.5.4.15) [PMID 14725335] (see purine nucleotides degradation II (aerobic)).
